L-ascorbate biosynthesis in Glycine soja

Class: Cofactor biosynthesis. Proteins placed by automatic annotation (unreviewed entries).

Member: L-gulonolactone oxidase (EC 1.1.3.8). Genes: D0Y65_052618 (A0A0B2PQN7), D0Y65_052617 (A0A445FLQ1), D0Y65_046365 (A0A445G8Y7), D0Y65_042445 (A0A445GD26), D0Y65_042446 (A0A445GD84), D0Y65_016946 (A0A445JSK8), D0Y65_008282 (A0A445LHD8)
  L-gulono-1,4-lactone + O2 = L-ascorbate + H2O2 + H(+) [RHEA:32363]
Other members. Genes: D0Y65_026617 (A0A445IKP1), D0Y65_026616 (A0A445IKQ9), D0Y65_004147 (A0A445LPZ1)
